L-arginine degradation via AST pathway in Photobacterium aquimaris

Class: Amino-acid degradation. Proteins placed by automatic annotation (unreviewed entries).

Sub-pathway: L-glutamate and succinate from L-arginine
Step 2 of 5: N-succinylarginine dihydrolase (EC 3.5.3.23). Genes: astB (PAQU9191_01620, A0A1Y6KW32)
  N(2)-succinyl-L-arginine + 2 H2O + 2 H(+) = N(2)-succinyl-L-ornithine + 2 NH4(+) + CO2 [RHEA:19533]
Step 4 of 5: succinylglutamate-semialdehyde dehydrogenase (EC 1.2.1.71). Genes: astD (PAQU9191_02971, A0A1Y6KZQ6)
  N-succinyl-L-glutamate 5-semialdehyde + NAD(+) + H2O = N-succinyl-L-glutamate + NADH + 2 H(+) [RHEA:10812]
Step 5 of 5: succinylglutamate desuccinylase (EC 3.5.1.96). Genes: astE (PAQU9191_00539, A0A1Y6KVD2)
  N-succinyl-L-glutamate + H2O = L-glutamate + succinate [RHEA:15169]
